Organism: Homo sapiens
Category: Metabolic

Description:
7-hydroxyoct-3-enedioylcarnitine is an acylcarnitine. The general role of acylcarnitines is to transport acyl-groups, organic acids and fatty acids, from the cytoplasm into the mitochondria so that they can be broken down to produce energy. As part of this process, 7-hydroxyoct-3-enedioic acid is first transported into the cell via the long-chain fatty acid transport protein 1 (FATP1). Once inside the cell it undergoes a reaction to form an acyl-CoA derivative called 7-hydroxyoct-3-enedioyl-CoA. This reaction is facilitated by the long-chain fatty-acid CoA ligase 1 protein, which adds a CoA moiety to appropriate acyl groups. Many acyl-CoA groups will then further react with other zwitterionic compounds such as carnitine (to form acylcarnitines) and amino acids (to form acyl amides). The carnitine needed to form acylcarnitines inside the cell is transported into the cell by the organic cation/carnitine transporter 2. In forming an acylcarnitine derivative, 7-hydroxyoct-3-enedioyl-CoA reacts with L-carnitine to form 7-hydroxyoct-3-enedioylcarnitine. This reaction is catalyzed by carnitine O-palmitoyltransferase. This enzyme resides in the mitochondrial outer membrane. While this reaction takes place, the 7-hydroxyoct-3-enedioylcarnitine is moved into the mitochondrial intermembrane space. Following the reaction, the newly synthesized acylcarnitine is transported into the mitochondrial matrix by a mitochondrial carnitine/acylcarnitine carrier protein found in the mitochondrial inner membrane. Once in the matrix, 7-hydroxyoct-3-enedioylcarnitine can react with the carnitine O-palmitoyltransferase 2 enzyme found in the mitochondrial inner membrane to once again form 7-hydroxyoct-3-enedioyl-CoA and L-carnitine. 7-hydroxyoct-3-enedioyl-CoA then enters into the mitochondrial beta-oxidation pathway to form aceytl-CoA. Acetyl-CoA can go on to enter the TCA cycle, or it can react with L-carnitine to form L-acetylcarnitine in a reaction catalyzed by Carnitine O-acetyltransferase. This reaction can occur in both directions, and L-acetylcarnitine and CoA can react to form acetyl-CoA and L-carnitine in certain circumstances. Finally, acetyl-CoA in the cytosol can be catalyzed by acetyl-CoA carboxylase 1 to form malonyl-CoA, which inhibits the action of carnitine O-palmitoyltransferase 1, thereby preventing 7-hydroxyoct-3-enedioylcarnitine from forming and thereby preventing it from being transported into the mitochondria.

Proteins:
Carnitine O-palmitoyltransferase 1, liver isoform (CPT1A, P50416); Long-chain fatty acid transport protein 1 (SLC27A1, Q6PCB7); Mitochondrial carnitine/acylcarnitine carrier protein (SLC25A20, O43772); Long-chain-fatty-acid--CoA ligase 1 (ACSL1, P33121); Acetyl-CoA carboxylase 1 (ACACA, Q13085); Malonyl-CoA decarboxylase, mitochondrial (MLYCD, O95822); Carnitine O-palmitoyltransferase 2, mitochondrial (CPT2, P23786); Carnitine O-acetyltransferase (CRAT, P43155); Transporter

Genes in the diagram:
SLC22A5

Compounds and other labels in the diagram:
Acetyl-CoA; Adenosine monophosphate; Adenosine triphosphate; Biotin; Carbon dioxide; Coenzyme A; Fatty Acids; L-Acetylcarnitine; L-Carnitine; Magnesium; Malonyl-CoA; Manganese; Pyrophosphate

Reactions among these elements:
1. Malonyl-CoA => Acetyl-CoA + Carbon dioxide; enzyme: Malonyl-CoA decarboxylase, mitochondrial (MLYCD)
2. Acetyl-CoA + L-Carnitine <=> L-Acetylcarnitine + Coenzyme A; enzyme: Carnitine O-acetyltransferase (CRAT)
3. L-Acetylcarnitine + L-Carnitine => Acetyl-CoA + Coenzyme A; enzyme: Carnitine O-acetyltransferase (CRAT)
4. Acetyl-CoA => Malonyl-CoA; enzyme: Acetyl-CoA carboxylase 1 (ACACA)

References:
PMID 1607358, PMID 8584017, PMID 14702039, PMID 12189492, PMID 7892212

Pathway: Acylcarnitine 7-hydroxyoct-3-enedioylcarnitine (SMP0123384, PW124840)